C5-Branched dibasic acid metabolism - Neobacillus phoenicis
KEGG pathway npg00660
Organism: Neobacillus phoenicis (Prokaryotes > Bacteria > Bacilli > Neobacillus)
Derived from the reference map by orthology, which does not show that the pathway is active here.
Only part of this genome's gene assignments is listed here.
Class: Metabolism > Carbohydrate metabolism

## Reactions
- Itaconate <=> Itaconyl-CoA. ATP + Itaconate + CoA <=> ADP + Orthophosphate + Itaconyl-CoA (R02404, EC 6.2.1.5). Catalysed by succinyl-CoA synthetase alpha subunit: sucD (AA0X95_21150); succinyl-CoA synthetase beta subunit: sucC (AA0X95_21155).
